A KEGG organism pathway
Organism: Polaribacter huanghezhanensis (Prokaryotes > Bacteria > Bacteroidota > Polaribacter)
The steps and any description are KEGG's general ones. This genome's genes are matched to them by orthology.

Genes:
* mutS (KCTC32516_00683): DNA mismatch repair protein MutS [K03555]
* mutS2_1 (KCTC32516_01799): Endonuclease MutS2 [K07456]
* mutL (KCTC32516_01745): DNA mismatch repair protein MutL [K03572]
* pcrA (KCTC32516_01944): ATP-dependent DNA helicase PcrA [K03657; EC 5.6.2.4]
* recJ (KCTC32516_00721): Single-stranded-DNA-specific exonuclease RecJ [K07462; EC 3.1.-.-]
* ssb_1 (KCTC32516_00636): Single-stranded DNA-binding protein [K03111]
* ssb_2 (KCTC32516_00962): Single-stranded DNA-binding protein [K03111]
* dnaE (KCTC32516_01252): DNA polymerase III subunit alpha [K02337; EC 2.7.7.7]
* dnaN (KCTC32516_01680): Beta sliding clamp [K02338; EC 2.7.7.7]
* dnaX_2 (KCTC32516_02150): DNA polymerase III subunit tau [K02343; EC 2.7.7.7]
* yqeN (KCTC32516_02240): putative protein YqeN [K02340; EC 2.7.7.7]
* dnaX_1 (KCTC32516_00859): DNA polymerase III subunit tau [K02341; EC 2.7.7.7]
* polC (KCTC32516_01559): DNA polymerase III PolC-type [K02342; EC 2.7.7.7]
* KCTC32516_01924: Putative bifunctional exonuclease/endonuclease protein [K02342; EC 2.7.7.7]
* ligA (KCTC32516_02426): DNA ligase [K01972; EC 6.5.1.2]
* dpnM (KCTC32516_00559): Modification methylase DpnIIA [K06223; EC 2.1.1.72]

The pathway described above: Mismatch repair - Polaribacter huanghezhanensis
KEGG pathway phg03430
Class: Genetic Information Processing > Replication and repair
